Nitrogen metabolism - Aspergillus niger (black aspergilli)
KEGG pathway ang00910
Organism: Aspergillus niger (black aspergilli) (Eukaryotes > Fungi > Ascomycetes > Eurotiomycetes)
The steps and any description are KEGG's general ones. This genome's genes are matched to them by orthology.
Only part of this genome's gene assignments is listed here.
Class: Metabolism > Energy metabolism

[Assimilatory nitrate reduction, nitrate => ammonia (module M00531, complete in this genome)]
1. Nitrate => Nitrite. Nitrite + NAD+ + H2O <=> Nitrate + NADH + H+ (R00794, EC 1.7.1.1, 1.7.1.2). Catalysed by nitrate reductase (NAD(P)H): An07g08910. Alternatively: Nitrite + NADP+ + H2O <=> Nitrate + NADPH + H+ (R00796, EC 1.7.1.2, 1.7.1.3). Catalysed by nitrate reductase (NAD(P)H): An07g08910.
2. Nitrite => Ammonia. Reaction R00790 or R00787 or R00789.

[Further reactions]
- Ammonia => L-Glutamine. ATP + L-Glutamate + Ammonia <=> ADP + Orthophosphate + L-Glutamine (R00253, EC 6.3.1.2). Catalysed by glutamine synthetase: An01g08800, An14g01460, An15g01850.
- L-Glutamate <=> Ammonia. L-Glutamate + NAD+ + H2O <=> 2-Oxoglutarate + Ammonia + NADH + H+ (R00243, EC 1.4.1.2). Catalysed by glutamate dehydrogenase: An02g14590.
- L-Glutamate <=> Ammonia. L-Glutamate + NADP+ + H2O <=> 2-Oxoglutarate + Ammonia + NADPH + H+ (R00248, EC 1.4.1.4). Catalysed by glutamate dehydrogenase (NADP+): gdhA (An04g00990).
- L-Glutamine => L-Glutamate. 2 L-Glutamate + NAD+ <=> L-Glutamine + 2-Oxoglutarate + NADH + H+ (R00093, EC 1.4.1.14). Catalysed by glutamate synthase (NADH): An07g09920.
- CO2 => HCO3-. HCO3- + H+ <=> CO2 + H2O (R10092, EC 4.2.1.1). Catalysed by carbonic anhydrase: An09g03060, An18g01580.
- Formamide => Ammonia + Formate. Formamide + H2O <=> Formate + Ammonia (R00524, EC 3.5.1.49). Catalysed by formamidase: An07g05830.
- Nitrile => Ammonia. Nitrile + 2 H2O <=> Carboxylate + Ammonia (R00540, EC 3.5.5.1). Catalysed by nitrilase: An06g01960, An18g01740.

[Other genes on the map]
- An08g05670: uncharacterized protein [K02575]

[Modules complete in this genome]
- Assimilatory nitrate reduction, nitrate => ammonia (M00531)
